UMP biosynthesis via de novo pathway in Sapayoa aenigma

Class: Pyrimidine metabolism. Proteins placed by automatic annotation (unreviewed entries).

Sub-pathway: orotate from (S)-dihydroorotate (quinone route)
Step 1 of 1: dihydroorotate dehydrogenase (quinone) (EC 1.3.5.2). Genes: Dhodh (SAPAEN_R00732, A0A7K7SSU6)
  (S)-dihydroorotate + a quinone = orotate + a quinol [RHEA:30187]

Sub-pathway: UMP from orotate
Step 2 of 2: orotidine-5'-phosphate decarboxylase (EC 4.1.1.23); orotate phosphoribosyltransferase (EC 2.4.2.10). Genes: Umps (SAPAEN_R01155, A0A7K7T6P3)
  orotidine 5'-phosphate + H(+) = UMP + CO2 [RHEA:11596]
  orotidine 5'-phosphate + diphosphate = orotate + 5-phospho-alpha-D-ribose 1-diphosphate [RHEA:10380]
